Organism: Malus domestica
Source: MapMan bin assignment (PLAZA 5.0)

Genes assigned to this bin (1):
- MD10G1082200

MapMan bin: Protein homeostasis > ubiquitin-proteasome system > membrane-associated protein degradation > ER-associated protein degradation (ERAD) > substrate processing > ubiquitin-binding adaptor (UFD3)
Identifier: 19.2.4.2.3.2
Parent bin: Protein homeostasis > ubiquitin-proteasome system > membrane-associated protein degradation > ER-associated protein degradation (ERAD) > substrate processing
